Glycerophospholipid metabolism in Parathermosynechococcus lividus PCC 6715

Class: Membrane lipid metabolism. Proteins placed by automatic annotation (unreviewed entries).

Member: glycerol-3-phosphate dehydrogenase [NAD(P)(+)] (EC 1.1.1.94); glycerol-3-phosphate dehydrogenase (NAD(+)) (EC 1.1.1.8). Genes: gpsA (BRW62_11095, A0A2D2Q3W1)
  sn-glycerol 3-phosphate + NAD(+) = dihydroxyacetone phosphate + NADH + H(+) [RHEA:11092]
  sn-glycerol 3-phosphate + NADP(+) = dihydroxyacetone phosphate + NADPH + H(+) [RHEA:11096]
